EMBL GEMs Listeria booriae FSL A5 0281: Exchange and demand reactions
Organism: Listeria booriae FSL A5 0281
155 reactions.

Boundary reactions, extracellular space, both ways: D-Glucose; H2O; H+; 2 Hydroxymethyl phenol; 2-Phosphoglycolate; 3-Oxoadipate; L-alanine-D-glutamate-meso-2,6-diaminoheptanedioate; Chloride; L-alanine-D-glutamate-meso-2,6-diaminoheptanedioate-D-alanine; L-Arabinose; L Arabinitol; 4-Aminobutanoate; Acetaldehyde; N-Acetyl-D-glucosamine; Choline; Phosphate; Riboflavin; Adenosine; Inosine; Ammonium; Agmatine; 2-Oxoglutarate; L-Malate; D-Alanyl-D-alanine; L-Cysteine; D-Alanine; Glycine; L-Serine; L-Arginine; Allantoin; Cys-Gly; Maltose; Maltotriose; N-Acetyl-D-glucosamine(anhydrous)N-Acetylmuramic acid; D Arabinose; Fe3+; Arbutin; L-Lysine; Ornithine; L-Ascorbate; Potassium; L-Proline; Cellobiose; Methanol; Alpha Methyl D glucoside; Beta Methylglucoside; R R 2 3 Butanediol; Butanol; Calcium; 1,5-Diaminopentane; Magnesium; Mn2+; Co2+; Zinc; Succinate; Formate; CO2; L-Carnitine; Cu2+; Cu+; O2; L-Glutamate; Cytidine; Deoxycytidine; D-Lactate; Dimethyl sulfide; Dimethyl sulfoxide; Deoxyribose; D-Serine; D-Galacturonate; Ethanolamine; Formaldehyde; Fe2+; D-Fructose; Fumarate; D-Galactose; Galactitol; Reduced glutathione; D-Gluconate; D Gluconate; D-Glucuronate; Beta-1,3/1,4-glucan (Barley, n=6, Glc beta1->3,4 Glc); Beta-1,3/1,4-glucan (Barley, n=4, Glc beta1->3,4 Glc); Glycerol 3-phosphate; D-Glyceraldehyde; Glycine betaine; Glycerol; Oxidized glutathione; Hydrogen peroxide; Guanine; Hydrogen sulfide; Protoheme; 4-Hydroxyphenylacetate; Hydroquinone; Hypoxanthine; Taurine; Indole 3 acetaldehyde; Myo-Inositol; Lactose; L-alanine-L-glutamate; Laminaribiose; Maltoheptaose; D-Mannose; Two linked disacharide pentapeptide murein units (uncrosslinked, middle of chain); Two disacharide linked murein units, pentapeptide crosslinked tetrapeptide (A2pm->D-ala) (middle of chain); Two disacharide linked murein units, pentapeptide corsslinked tripeptide (A2pm->A2pm) (middle of chain); Three linked disacharide pentapeptide murein units (uncrosslinked, middle of chain); Three disacharide linked murein units (pentapeptide crosslinked tetrapeptide (A2pm->D-ala) tetrapeptide corsslinked tetrapeptide (A2pm->D-ala)) (middle of chain); Two disacharide linked murein units, tetrapeptide corsslinked tetrapeptide (A2pm->D-ala) (middle of chain); Three disacharide linked murein units (tetrapeptide crosslinked tetrapeptide (A2pm->D-ala) & tetrapeptide corsslinked tetrapeptide (A2pm->D-ala)) (middle of chain); Two linked disacharide pentapeptide and tetrapeptide murein units (uncrosslinked, middle of chain); Two linked disacharide tetrapeptide murein units (uncrosslinked, middle of chain); Two linked disacharide tetrapeptide and tripeptide murein units (uncrosslinked, middle of chain); Two linked disacharide pentapeptide and tripeptide murein units (uncrosslinked, middle of chain); Melibiose; L-Methionine; L Methionine S oxide; L methionine R oxide; D-Mannitol; Undecaprenyl-diphospho-N-acetylmuramoyl-(N-acetylglucosamine)-L-ala-D-glu-meso-2,6-diaminopimeloyl-D-ala-D-ala; Undecaprenyl diphosphate; NMN; Nitrite; Nitrate; Nitric oxide; Uridine; L Ornithine; Phthiocerol dimycocerosate A (Mtb); Putrescine; Pullulan (n=1200 repeat units, alpha-1,4 and alph-1,6 bounds); Pyruvate; Sulfate; Urate; Raffinose; Spermidine; Urea; L-Rhamnose; Salicin; D-Sorbitol; Sulfur; Sucrose; Thiamin; Thymidine; Trehalose; Thiosulfate; Uracil; Xanthine; Xanthosine; Xylotriose; D-Xylose.

Boundary reactions, extracellular space, both ways: Xylobiose.

Boundary reactions, cytosol, leaves the system: 5'-deoxyribose; 4-hydroxy-5-methyl-3(2H)-furanone; Lipoate (protein bound); Siroheme.